AMP biosynthesis via de novo pathway in Campylobacter iguaniorum

Class: Purine metabolism. Proteins placed by automatic annotation (unreviewed entries).

Sub-pathway: AMP from IMP
Step 1 of 2: adenylosuccinate synthase (EC 6.3.4.4). Genes: purA (CIG1485E_0429, A0A076F7V1)
  IMP + L-aspartate + GTP = N(6)-(1,2-dicarboxyethyl)-AMP + GDP + phosphate + 2 H(+) [RHEA:15753]
Step 2 of 2: adenylosuccinate lyase (EC 4.3.2.2). Genes: purB (CIG1485E_1713, A0A076FDP8)
  (2S)-2-[5-amino-1-(5-phospho-beta-D-ribosyl)imidazole-4-carboxamido]succinate = 5-amino-1-(5-phospho-beta-D-ribosyl)imidazole-4-carboxamide + fumarate [RHEA:23920]
  N(6)-(1,2-dicarboxyethyl)-AMP = fumarate + AMP [RHEA:16853]

Not placed at a step:
Other members. Genes: CIG1485E_1047 (A0A076FB41)
